Organism: Setaria viridis
Source: MapMan bin assignment (PLAZA 5.0)

Genes assigned to this bin (2):
- Sevir.2G420001
- LOC117833482 (SUMO-activating enzyme subunit 1A)

MapMan bin: Protein homeostasis > ubiquitin-proteasome system > ubiquitin-fold protein conjugation > SUMO conjugation (sumoylation) > SUMO activating E1 heterodimer > small component SAE1
Identifier: 19.2.2.2.2.1
Parent bin: Protein homeostasis > ubiquitin-proteasome system > ubiquitin-fold protein conjugation > SUMO conjugation (sumoylation) > SUMO activating E1 heterodimer
